Alpha-ribazole biosynthesis in Henriciella barbarensis

Class: Nucleoside biosynthesis. Proteins placed by automatic annotation (unreviewed entries).

Sub-pathway: alpha-ribazole from 5,6-dimethylbenzimidazole
Step 1 of 2: nicotinate-nucleotide--dimethylbenzimidazole phosphoribosyltransferase (EC 2.4.2.21). Genes: D1224_03225 (A0A399QXR8)
  5,6-dimethylbenzimidazole + nicotinate beta-D-ribonucleotide = alpha-ribazole 5'-phosphate + nicotinate + H(+) [RHEA:11196]
